Isopentenyl diphosphate biosynthesis via mevalonate pathway in Gemella bergeri ATCC 700627

Class: Isoprenoid biosynthesis. Proteins placed by automatic annotation (unreviewed entries).

Other members. Genes: HMPREF1983_00209 (U2QUS3)
